One subsystem of Aliivibrio_sp__A24_bc68__testmultiplegenomes_RAST_fbamodel_SEED_model (TheMEMOLab/SalmonMicrobialGenomeAtlas_SMGA), a genome-scale metabolic model of Aliivibrio sp.: 9 reactions and 6 genes.
The model file names no subsystems; reactions are grouped by the subsystem or pathway that their identifiers have in BiGG, VMH, KEGG or MetaCyc, so a group may be only a fragment of its pathway.

- 2 Acetyl-CoA -> CoA + Acetoacetyl-CoA in the cytosol_0. Acetyl-CoA:acetyl-CoA C-acetyltransferase (EC 2.3.1.9), encoded by Aliivibrio_sp._A24_bc68__testmultiplegenomes.RAST.CDS.39 or Aliivibrio_sp._A24_bc68__testmultiplegenomes.RAST.CDS.798.
- NAD + (S)-3-Hydroxybutyryl-CoA <-> NADH + H+ + Acetoacetyl-CoA in the cytosol_0. (S)-3-Hydroxybutanoyl-CoA:NAD+ oxidoreductase (EC 1.1.1.211, 1.1.1.35), encoded by (Aliivibrio_sp._A24_bc68__testmultiplegenomes.RAST.CDS.799 or Aliivibrio_sp._A24_bc68__testmultiplegenomes.RAST.CDS.38) or (Aliivibrio_sp._A24_bc68__testmultiplegenomes.RAST.CDS.38 or Aliivibrio_sp._A24_bc68__testmultiplegenomes.RAST.CDS.3730 or Aliivibrio_sp._A24_bc68__testmultiplegenomes.RAST.CDS.799).
- (S)-3-Hydroxybutyryl-CoA -> H2O + Crotonyl-CoA in the cytosol_0. (S)-3-Hydroxybutanoyl-CoA hydro-lyase (EC 4.2.1.-, 4.2.1.17, 4.2.1.55), encoded by Aliivibrio_sp._A24_bc68__testmultiplegenomes.RAST.CDS.38 or Aliivibrio_sp._A24_bc68__testmultiplegenomes.RAST.CDS.799 or Aliivibrio_sp._A24_bc68__testmultiplegenomes.RAST.CDS.3730.
- FAD + H+ + Octanoyl-CoA <-> FADH2 + (2E)-Octenoyl-CoA in the cytosol_0. Octanoyl-CoA:oxygen 2-oxidoreductase (EC 1.3.3.6, 1.3.99.-, 1.3.99.13), encoded by Aliivibrio_sp._A24_bc68__testmultiplegenomes.RAST.CDS.676.
- FAD + H+ + Decanoyl-CoA <-> FADH2 + (2E)-Decenoyl-CoA in the cytosol_0. Decanoyl-CoA:(acceptor) 2,3-oxidoreductase (EC 1.3.3.6, 1.3.99.-, 1.3.99.13), encoded by Aliivibrio_sp._A24_bc68__testmultiplegenomes.RAST.CDS.676.
- FAD + H+ + Myristoyl-CoA <-> FADH2 + (2E)-Tetradecenoyl-CoA in the cytosol_0. Tetradecanoyl-CoA:(acceptor) 2,3-oxidoreductase (EC 1.3.3.6, 1.3.99.-, 1.3.99.13), encoded by Aliivibrio_sp._A24_bc68__testmultiplegenomes.RAST.CDS.676.
- (S)-3-Hydroxybutyryl-CoA <-> (R)-3-Hydroxybutanoyl-CoA in the cytosol_0. (S)-3-Hydroxybutanoyl-CoA 3-epimerase (EC 5.1.2.3), encoded by Aliivibrio_sp._A24_bc68__testmultiplegenomes.RAST.CDS.38 or Aliivibrio_sp._A24_bc68__testmultiplegenomes.RAST.CDS.799.
- FAD + H+ + Palmitoyl-CoA <-> FADH2 + (2E)-Hexadecenoyl-CoA in the cytosol_0. Palmitoyl-CoA:oxygen 2-oxidoreductase (EC 1.3.3.6, 1.3.8.9, 1.3.99.-), encoded by Aliivibrio_sp._A24_bc68__testmultiplegenomes.RAST.CDS.676.
- FAD + H+ + Hexanoyl-CoA <-> FADH2 + (2E)-Hexenoyl-CoA in the cytosol_0. Hexanoyl-CoA:(acceptor) 2,3-oxidoreductase (EC 1.3.3.6, 1.3.8.1, 1.3.99.-), encoded by Aliivibrio_sp._A24_bc68__testmultiplegenomes.RAST.CDS.676.

Genes: Aliivibrio_sp._A24_bc68__testmultiplegenomes.RAST.CDS.39, Aliivibrio_sp._A24_bc68__testmultiplegenomes.RAST.CDS.798, Aliivibrio_sp._A24_bc68__testmultiplegenomes.RAST.CDS.38, Aliivibrio_sp._A24_bc68__testmultiplegenomes.RAST.CDS.799, Aliivibrio_sp._A24_bc68__testmultiplegenomes.RAST.CDS.3730, Aliivibrio_sp._A24_bc68__testmultiplegenomes.RAST.CDS.676

Subsystem: Fatty Acid Degradation